MapMan bin: Phytohormone action > abscisic acid > transport > abscisic acid transporter (AIT)
Species: Secale cereale
Database: MapMan bin assignment (PLAZA 5.0)
Identifier: 11.1.4.1
Parent bin: Phytohormone action > abscisic acid > transport

Genes assigned to this bin (1):
- GWHGASIY040017
